Motor proteins - Telopea speciosissima (New South Wales waratah)
KEGG pathway tss04814
Organism: Telopea speciosissima (New South Wales waratah) (Eukaryotes > Plants > Eudicots > Protea family)
Derived from the reference map by orthology, which does not show that the pathway is active here.
Class: Cellular Processes > Cell motility

## Genes
* 122639761: dynein light chain 2, cytoplasmic-like [K10418]
* 122645489: dynein light chain, cytoplasmic-like [K10418]
* 122647620: dynein light chain-like [K10418]
* 122649505: uncharacterized protein LOC122649505 [K10418]
* 122649669: dynein light chain LC6, flagellar outer arm-like [K10418]
* 122654382: dynein light chain LC6, flagellar outer arm [K10418]
* 122660464: dynein light chain 2, cytoplasmic [K10418]
* 122670734: dynein light chain 1, cytoplasmic-like [K10418]
* 122657444: F-actin-capping protein subunit alpha [K10364]
* 122666655: probable F-actin-capping protein subunit beta [K10365]
* 122641328: tubulin alpha-3 chain [K07374]
* 122642776: tubulin alpha-5 chain-like [K07374]
* 122656444: tubulin alpha chain-like [K07374]
* 122657599: tubulin alpha chain [K07374]
* 122661182: tubulin alpha chain-like [K07374]
* 122670440: tubulin alpha chain-like [K07374]
* 122639417: tubulin beta chain-like [K07375]
* 122644201: tubulin beta-4 chain [K07375]
* 122652947: tubulin beta chain [K07375]
* 122657568: tubulin beta chain-like [K07375]
* 122661452: tubulin beta chain-like [K07375]
* 122667149: tubulin beta-6 chain [K07375]
* 122667239: tubulin beta chain-like [K07375]
* 122670323: tubulin beta-1 chain [K07375]
* 122670338: tubulin beta-1 chain-like [K07375]
* 122665158: tubulin gamma-1 chain [K10389]
* 122651559: kinesin-like protein KIN-5D isoform X1 [K10398]
* 122661682: kinesin-like protein KIN-5B [K10398]
* 122672373: kinesin-like protein KIN-5C [K10398]
* 122642187: kinesin-like protein KIN-7K, chloroplastic [K11498]
* 122646060: kinesin-like protein NACK1 isoform X1 [K11498]
* 122649438: kinesin-like protein NACK1 [K11498]
* 122657453: kinesin-like protein KIN-7N [K11498]
* 122657948: kinesin-like protein KIN-7D, mitochondrial [K11498]
* 122658014: kinesin-like protein KIN-7E isoform X1 [K11498]
* 122661326: kinesin-like protein KIN-7D, mitochondrial isoform X1 [K11498]
* 122661444: kinesin-like protein KIN-7E isoform X1 [K11498]
* 122667591: kinesin-like protein KIN-7E, chloroplastic [K11498]
* 122658234: kinesin-like protein KIN-8B [K26157]
* 122666263: kinesin-like protein KIN-8A isoform X1 [K26157]
* 122645058: kinesin-like protein KIN-10C [K10403]
* 122646215: kinesin-like protein KIN-10C isoform X1 [K10403]
* 122660508: kinesin-like protein KIN-10C [K10403]
* 122639816: kinesin-like protein KIN-12F isoform X1 [K10400]
* 122644090: kinesin-like protein KIN-12F [K10400]
* 122652067: kinesin-like protein KIN-12E isoform X1 [K10400]
* 122658364: kinesin-like protein KIN-12B [K10400]
* 122660385: kinesin-like protein KIN-12D isoform X1 [K10400]
* 122669661: kinesin-like protein KIN-12B isoform X1 [K10400]
* 122671745: kinesin-like protein KIN-12E isoform X1 [K10400]
* 122649981: kinesin-like protein KIN-13B [K10393]
* 122659830: kinesin-like protein KIN-13A [K10393]
* 122667925: kinesin-like protein KIN-13A [K10393]
* 122671683: kinesin-like protein KIN-13B isoform X1 [K10393]
* 122641808: actin-like [K10355]
* 122642102: actin-like [K10355]
* 122643917: actin [K10355]
* 122654063: actin-100-like [K10355]
* 122666631: actin-7 [K10355]
* 122667520: actin-like [K10355]
* 122669955: actin-7 [K10355]
